DTDP-L-rhamnose biosynthesis in Nocardioides zhouii

Class: Carbohydrate biosynthesis. Proteins placed by automatic annotation (unreviewed entries).

Other members. Genes: EUA94_20500 (A0A4Q2SHB6)
